KCNJ1
Organism: Homo sapiens
Evidence: text mining, prediction, high-throughput screens or automatic expansion of pathway diagrams; not curated as such by hand
Identifier: P48048
Protein name: ATP-sensitive inward rectifier potassium channel 1

Text-mined or predicted regulation:
NFAT5 (Nuclear factor of activated T-cells 5) induces transcription of KCNJ1 [ExTRI; PMID 17003571]
Transcription factors without a cited paper, each regulates transcription of KCNJ1: CTCF, EGR1, FOXA1, GATA2, HIF1A, TFAP2C [PAZAR, DoRothEA confidence D]; SPI1 [ARACNe-GTEx, PAZAR, DoRothEA confidence D]